Organism: Homo sapiens

Predicted complexes listed under this subunit:
1. AACS, FUBP1, [this subunit] [hu.MAP2]
2. DHFR, TIAL1, FUBP1, [this subunit] [hu.MAP2]
3. MDH2, COTL1, DAZAP1, [this subunit] [hu.MAP2]

Subunit: RBM12